# Cell cycle organisation > mitosis and meiosis > chromatin condensation > condensin I complex > component CAP-D2A

Organism: Coffea canephora
Source: MapMan bin assignment (PLAZA 5.0)

Genes assigned to this bin (1):
- Cc06_g18890

Identifier: 13.3.1.2.1
Parent bin: Cell cycle organisation > mitosis and meiosis > chromatin condensation > condensin I complex
